AMP biosynthesis via salvage pathway in Halpernia humi

Class: Purine metabolism. Proteins placed by automatic annotation (unreviewed entries).

Sub-pathway: AMP from ADP
Step 1 of 1: adenylate kinase (EC 2.7.4.3). Genes: adk (SAMN05421847_2082, A0A1H5ZNA0)
  AMP + ATP = 2 ADP [RHEA:12973]
